TCA cycle in Cutibacterium acnes KPA171202

Genome GCF_000008345.1 (Actinomycetota); 11 of 16 orthologous groups present.

- GltA, Citrate synthase (COG0372; EC 2.3.3.16): PPA_RS07190 (WP_002514232.1, 436 aa), PPA_RS11490 (WP_002516561.1, 428 aa)
- AcnA, Aconitase A (COG1048; EC 4.2.1.3): PPA_RS05350 (WP_002517957.1, 888 aa)
- IcdM, Isocitrate dehydrogenase (COG2838; EC 1.1.1.42): PPA_RS08780 (WP_002531253.1, 734 aa)
- LeuB, Isocitrate dehydrogenase (COG0473; EC 1.1.1.42): PPA_RS06920 (WP_002517791.1, 126 aa), PPA_RS06925 (WP_002516516.1, 130 aa)
- SucA, 2-oxoglutarate dehydrogenase complex, dehydrogenase (E1) component (COG0567; EC 1.2.4.2): PPA_RS06360 (WP_002531354.1, 1236 aa)
- SucD, Succinyl-CoA synthetase, alpha subunit (COG0074; EC 6.2.1.5): PPA_RS08860 (WP_002517641.1, 297 aa)
- SucC, Succinyl-CoA synthetase, beta subunit (COG0045; EC 6.2.1.5): PPA_RS08865 (WP_011183918.1, 391 aa)
- SdhA, Succinate dehydrogenase, flavoprotein subunit (COG1053; EC 1.3.5.1): PPA_RS04800 (WP_002531425.1, 710 aa), PPA_RS07260 (WP_002516126.1, 675 aa), PPA_RS14080 (WP_002513101.1, 307 aa)
- SdhB/FrdB, Succinate dehydrogenase, Fe-S protein subunit (COG0479; EC 1.3.5.1): PPA_RS04805 (WP_002531424.1, 252 aa), PPA_RS07255 (WP_002518371.1, 257 aa)
- FumC, Fumarase hydratase, class II (COG0114; EC 4.2.1.2): PPA_RS11585 (WP_002524541.1, 468 aa)
- Mdh, Malate dehydrogenase (COG0039; EC 1.1.1.37): PPA_RS00065 (WP_002518560.1, 331 aa), PPA_RS04490 (WP_002513835.1, 322 aa), PPA_RS08790 (WP_002516051.1, 327 aa), PPA_RS09815 (WP_002515406.1, 321 aa)
Not found in this genome: AcnB (COG1049), Icd (COG0538), TtdA (COG1951), FumA (COG1838), AllD (COG2055)
